UMP biosynthesis via salvage pathway in Campylobacter portucalensis

Class: Pyrimidine metabolism. Proteins placed by automatic annotation (unreviewed entries).

Sub-pathway: UMP from uracil
Step 1 of 1: uracil phosphoribosyltransferase (EC 2.4.2.9). Genes: upp (F1B92_01705, A0A6L5WG65)
  UMP + diphosphate = 5-phospho-alpha-D-ribose 1-diphosphate + uracil [RHEA:13017]
